Organism: Triticum dicoccoides
Source: MapMan bin assignment (PLAZA 5.0)

Phosphofructokinase activities (17):
LOC119267212, LOC119275072, LOC119287578, LOC119299553, LOC119330255, LOC119330417, LOC119335445, LOC119349067, TRIDC3AG041240, TRIDC3BG046500, TRIDC5BG012770, TRIDC6AG030820, TRIDC6AG042660, TRIDC6BG049860, TRIDC7AG025170, TRIDC7BG015370, TRIDC7BG019400

Fructose-bisphosphate aldolase (6):
- LOC119269814 (fructose-bisphosphate aldolase 1, cytoplasmic-like)
- LOC119269816 (fructose-bisphosphate aldolase 1, cytoplasmic)
- LOC119277820 (fructose-bisphosphate aldolase 1, cytoplasmic-like)
- LOC119277821 (fructose-bisphosphate aldolase 1, cytoplasmic-like)
- LOC119329083 (fructose-bisphosphate aldolase 5, cytosolic-like)
- LOC119341931 (fructose-bisphosphate aldolase 5, cytosolic-like)

Triose-phosphate isomerase (3):
- LOC119269545 (triosephosphate isomerase, cytosolic-like)
- TRIDC3AG008640
- TRIDC3BG011880

Glyceraldehyde 3-phosphate dehydrogenase activities (4):
LOC119331115, LOC119338412, LOC119354005, TRIDC2BG028750

Phosphoglycerate kinase (2):
LOC119323332, LOC119316383

Phosphoglycerate mutase (4):
- TRIDC1AG012040
- LOC119312727 (phosphoglycerate mutase-like protein AT74H)
- TRIDC4AG052890
- LOC119324126 (phosphoglycerate mutase-like protein AT74H)

Pyruvate kinase (6):
- LOC119275860 (pyruvate kinase, cytosolic isozyme-like)
- LOC119288818 (pyruvate kinase, cytosolic isozyme-like)
- LOC119293701 (pyruvate kinase, cytosolic isozyme-like)
- LOC119357113 (pyruvate kinase, cytosolic isozyme-like)
- TRIDC2BG085650
- TRIDC3AG026300

MapMan bin: Cellular respiration > glycolysis > cytosolic glycolysis
Identifier: 2.1.1
Parent bin: Cellular respiration > glycolysis
Child terms with annotated genes: Cellular respiration > glycolysis > cytosolic glycolysis > phosphofructokinase activities (17); Cellular respiration > glycolysis > cytosolic glycolysis > fructose-bisphosphate aldolase (FBA) (6); Cellular respiration > glycolysis > cytosolic glycolysis > triose-phosphate isomerase (3); Cellular respiration > glycolysis > cytosolic glycolysis > glyceraldehyde 3-phosphate dehydrogenase activities (4); Cellular respiration > glycolysis > cytosolic glycolysis > phosphoglycerate kinase (2); Cellular respiration > glycolysis > cytosolic glycolysis > phosphoglycerate mutase (4); Cellular respiration > glycolysis > cytosolic glycolysis > pyruvate kinase (6)
